Organism: Lolium perenne
Source: MapMan bin assignment (PLAZA 5.0)

Genes assigned to this bin (11):
V3.Lp_chr4_0G9154, V3.Lp_chr5_0G2220, V3.Lp_chr2_0G18640, V3.Lp_chr6_0G12810, V3.Lp_chr3_0G7464, V3.Lp_chr5_0G15196, V3.Lp_chr2_0G20886, V3.Lp_chr5_0G2806, V3.Lp_chr4_0G8668, V3.Lp_chr1_0G6996, V3.Lp_chr5_0G7526

MapMan bin: Solute transport > carrier-mediated transport > APC superfamily > APC family > cationic amino acid transporter (CAT)
Identifier: 24.2.3.5.2
Parent bin: Solute transport > carrier-mediated transport > APC superfamily > APC family
